One subsystem of EMBL GEMs Pseudonocardia oroxyli CGMCC 4 3143, a genome-scale metabolic model of Pseudonocardia oroxyli CGMCC 4 3143: 11 reactions and 13 genes.
The model file names no subsystems; reactions are grouped by the subsystem or pathway that their identifiers have in BiGG, VMH, KEGG or MetaCyc, so a group may be only a fragment of its pathway.

reaction | equation | compartment | EC | gene rule | PMID
Allantoate amidinohydrolase  reversible | Allantoate + H2O <=> (-)-Ureidoglycolate + Urea | cytosol | 3.5.3.4 | WP_093085711.1 | -
Phosphoribosylpyrophosphate synthetase | ATP + Alpha-D-Ribose 5-phosphate <=> AMP + H+ + 5-Phospho-alpha-D-ribose 1-diphosphate | cytosol | 2.7.6.1 | WP_093084907.1 | -
ATP phosphoribosyltransferase | ATP + 5-Phospho-alpha-D-ribose 1-diphosphate => Diphosphate + 1-(5-Phosphoribosyl)-ATP | cytosol | 2.4.2.17 | WP_093077599.1 | -
Phosphoribosyl-ATP pyrophosphatase | H2O + 1-(5-Phosphoribosyl)-ATP => H+ + Diphosphate + 1-(5-Phosphoribosyl)-AMP | cytosol | 3.6.1.31 | WP_093077601.1 | -
Phosphoribosyl-AMP cyclohydrolase | H2O + 1-(5-Phosphoribosyl)-AMP => 1-(5-Phosphoribosyl)-5-[(5-phosphoribosylamino)methylideneamino]imidazole-4-carboxamide | cytosol | 3.5.4.19 | WP_093075540.1 | -
1-(5-phosphoribosyl)-5-[(5-phosphoribosylamino)methylideneamino)imidazole-4-carboxamide isomerase | 1-(5-Phosphoribosyl)-5-[(5-phosphoribosylamino)methylideneamino]imidazole-4-carboxamide <=> 5-[(5-phospho-1-deoxyribulos-1-ylamino)methylideneamino]-1-(5-phosphoribosyl)imidazole-4-carboxamide | cytosol | 5.3.1.16 | WP_093075546.1 | -
Imidazole-glycerol-3-phosphate synthase | L-Glutamine + 5-[(5-phospho-1-deoxyribulos-1-ylamino)methylideneamino]-1-(5-phosphoribosyl)imidazole-4-carboxamide => 5-Amino-1-(5-Phospho-D-ribosyl)imidazole-4-carboxamide + D-erythro-1-(Imidazol-4-yl)glycerol 3-phosphate + L-Glutamate + H+ | cytosol | 4.1.3.- | WP_093075543.1 | -
Imidazoleglycerol-phosphate dehydratase | D-erythro-1-(Imidazol-4-yl)glycerol 3-phosphate => H2O + 3-(Imidazol-4-yl)-2-oxopropyl phosphate | cytosol | 4.2.1.19 | WP_093075554.1 | -
Histidinol-phosphate transaminase | L-Glutamate + 3-(Imidazol-4-yl)-2-oxopropyl phosphate => 2-Oxoglutarate + L-Histidinol phosphate | cytosol | 2.6.1.9 | WP_093075317.1 or WP_093075557.1 or WP_093089711.1 | -
Histidinol-phosphatase | H2O + L-Histidinol phosphate => L-Histidinol + Phosphate | cytosol | 3.1.3.15 | WP_093086958.1 | -
Histidinol dehydrogenase | H2O + L-Histidinol + 2 NAD+ => 3 H+ + L-Histidine + 2 NADH | cytosol | 1.1.1.23 | WP_093076111.1 | -

Genes: WP_093085711.1, WP_093077599.1, WP_093076111.1, WP_093086958.1, WP_093075317.1, WP_093075557.1, WP_093089711.1, WP_093075543.1, WP_093075554.1, WP_093075540.1, WP_093077601.1, WP_093075546.1, WP_093084907.1

Subsystem: Histidine metabolism